Peptidoglycan biosynthesis - Yersinia enterocolitica FORC_002
KEGG pathway yef00550
Organism: Yersinia enterocolitica FORC_002 (Prokaryotes > Bacteria > Enterobacteria > Yersinia)
Derived from the reference map by orthology, which does not show that the pathway is active here.
Class: Metabolism > Glycan biosynthesis and metabolism

Peptidoglycan is a macromolecule made of long aminosugar strands cross-linked by short peptides. It forms the cell wall in bacteria surrounding the cytoplasmic membrane. The glycan strands are typically comprised of repeating N-acetylglucosamine (GlcNAc) and N-acetylmuramic acid (MurNAc) disaccharides. Each MurNAc is linked to a peptide of three to five amino acid residues. Disaccharide subunits are first assembled on the cytoplasmic side of the bacterial membrane on a polyisoprenoid anchor (lipid I and II). Polymerization of disaccharide subunits by transglycosylases and cross-linking of glycan strands by transpeptidases occur on the other side of the membrane. Bacterial cell wall biosynthesis inhibitors form a major class of antibiotics.

[Reactions]
  UDP-N-acetyl-alpha-D-glucosamine => UDP-N-acetyl-3-(1-carboxyvinyl)-D-glucosamine. Phosphoenolpyruvate + UDP-N-acetyl-alpha-D-glucosamine <=> UDP-N-acetyl-3-(1-carboxyvinyl)-D-glucosamine + Orthophosphate (R00660, EC 2.5.1.7). Catalysed by UDP-N-acetylglucosamine 1-carboxyvinyltransferase: FORC2_0462.
  UDP-N-acetyl-3-(1-carboxyvinyl)-D-glucosamine => UDP-N-acetylmuramate. UDP-N-acetylmuramate + NAD+ <=> UDP-N-acetyl-3-(1-carboxyvinyl)-D-glucosamine + NADH + H+ (R03191, EC 1.3.1.98). Catalysed by UDP-N-acetylmuramate dehydrogenase: FORC2_3830.
  UDP-N-acetylmuramate => UDP-N-acetylmuramoyl-L-alanine. ATP + UDP-N-acetylmuramate + L-Alanine <=> ADP + Orthophosphate + UDP-N-acetylmuramoyl-L-alanine (R03193, EC 6.3.2.8). Catalysed by UDP-N-acetylmuramate--alanine ligase: FORC2_3424.
  UDP-N-acetylmuramoyl-L-alanine => UDP-N-acetylmuramoyl-L-alanyl-D-glutamate. ATP + UDP-N-acetylmuramoyl-L-alanine + D-Glutamate <=> ADP + Orthophosphate + UDP-N-acetylmuramoyl-L-alanyl-D-glutamate (R02783, EC 6.3.2.9). Catalysed by UDP-N-acetylmuramoylalanine--D-glutamate ligase: FORC2_3427.
  UDP-N-acetylmuramoyl-L-alanyl-gamma-D-glutamyl-L-lysine + D-Alanyl-D-alanine => UDPMurNAc(oyl-L-Ala-D-gamma-Glu-L-Lys-D-Ala-D-Ala). ATP + UDP-N-acetylmuramoyl-L-alanyl-gamma-D-glutamyl-L-lysine + D-Alanyl-D-alanine <=> ADP + Orthophosphate + UDPMurNAc(oyl-L-Ala-D-gamma-Glu-L-Lys-D-Ala-D-Ala) (R04573, EC 6.3.2.10). Catalysed by UDP-N-acetylmuramoyl-tripeptide--D-alanyl-D-alanine ligase: FORC2_3429.
  UDPMurNAc(oyl-L-Ala-D-gamma-Glu-L-Lys-D-Ala-D-Ala) + di-trans,poly-cis-Undecaprenyl phosphate => MurAc(oyl-L-Ala-D-gamma-Glu-L-Lys-D-Ala-D-Ala)-diphospho-undecaprenol. UDPMurNAc(oyl-L-Ala-D-gamma-Glu-L-Lys-D-Ala-D-Ala) + di-trans,poly-cis-Undecaprenyl phosphate <=> UMP + MurAc(oyl-L-Ala-D-gamma-Glu-L-Lys-D-Ala-D-Ala)-diphospho-undecaprenol (R05629, EC 2.7.8.13). Catalysed by phospho-N-acetylmuramoyl-pentapeptide-transferase: FORC2_3428.
  MurAc(oyl-L-Ala-D-gamma-Glu-L-Lys-D-Ala-D-Ala)-diphospho-undecaprenol => Undecaprenyl-diphospho-N-acetylmuramoyl-(N-acetylglucosamine)-L-alanyl-gamma-D-glutamyl-L-lysyl-D-alanyl-D-alanine. MurAc(oyl-L-Ala-D-gamma-Glu-L-Lys-D-Ala-D-Ala)-diphospho-undecaprenol + UDP-N-acetyl-alpha-D-glucosamine <=> Undecaprenyl-diphospho-N-acetylmuramoyl-(N-acetylglucosamine)-L-alanyl-gamma-D-glutamyl-L-lysyl-D-alanyl-D-alanine + UDP (R05662, EC 2.4.1.227). Catalysed by UDP-N-acetylglucosamine--N-acetylmuramyl-(pentapeptide) pyrophosphoryl-undecaprenol N-acetylglucosamine transferase: FORC2_3425.
  UDP-N-acetylmuramoyl-L-alanyl-D-glutamate => UDP-N-acetylmuramoyl-L-alanyl-gamma-D-glutamyl-meso-2,6-diaminopimelate. ATP + UDP-N-acetylmuramoyl-L-alanyl-D-glutamate + meso-2,6-Diaminoheptanedioate <=> ADP + Orthophosphate + UDP-N-acetylmuramoyl-L-alanyl-gamma-D-glutamyl-meso-2,6-diaminopimelate (R02788, EC 6.3.2.13). Catalysed by UDP-N-acetylmuramoyl-L-alanyl-D-glutamate--2,6-diaminopimelate ligase: FORC2_3430.
  UDP-N-acetylmuramoyl-L-alanyl-gamma-D-glutamyl-meso-2,6-diaminopimelate + D-Alanyl-D-alanine => UDP-N-acetylmuramoyl-L-alanyl-D-glutamyl-6-carboxy-L-lysyl-D-alanyl-D-alanine. ATP + UDP-N-acetylmuramoyl-L-alanyl-gamma-D-glutamyl-meso-2,6-diaminopimelate + D-Alanyl-D-alanine <=> ADP + Orthophosphate + UDP-N-acetylmuramoyl-L-alanyl-D-glutamyl-6-carboxy-L-lysyl-D-alanyl-D-alanine (R04617, EC 6.3.2.10). Catalysed by UDP-N-acetylmuramoyl-tripeptide--D-alanyl-D-alanine ligase: FORC2_3429.
  UDP-N-acetylmuramoyl-L-alanyl-D-glutamyl-6-carboxy-L-lysyl-D-alanyl-D-alanine + di-trans,poly-cis-Undecaprenyl phosphate => Undecaprenyl-diphospho-N-acetylmuramoyl-L-alanyl-D-glutamyl-meso-2,6-diaminopimeloyl-D-alanyl-D-alanine. UDP-N-acetylmuramoyl-L-alanyl-D-glutamyl-6-carboxy-L-lysyl-D-alanyl-D-alanine + di-trans,poly-cis-Undecaprenyl phosphate <=> UMP + Undecaprenyl-diphospho-N-acetylmuramoyl-L-alanyl-D-glutamyl-meso-2,6-diaminopimeloyl-D-alanyl-D-alanine (R05630, EC 2.7.8.13). Catalysed by phospho-N-acetylmuramoyl-pentapeptide-transferase: FORC2_3428.
  Undecaprenyl-diphospho-N-acetylmuramoyl-L-alanyl-D-glutamyl-meso-2,6-diaminopimeloyl-D-alanyl-D-alanine => Undecaprenyl-diphospho-N-acetylmuramoyl-(N-acetylglucosamine)-L-alanyl-D-glutamyl-meso-2,6-diaminopimeloyl-D-alanyl-D-alanine. Undecaprenyl-diphospho-N-acetylmuramoyl-L-alanyl-D-glutamyl-meso-2,6-diaminopimeloyl-D-alanyl-D-alanine + UDP-N-acetyl-alpha-D-glucosamine <=> Undecaprenyl-diphospho-N-acetylmuramoyl-(N-acetylglucosamine)-L-alanyl-D-glutamyl-meso-2,6-diaminopimeloyl-D-alanyl-D-alanine + UDP (R05032, EC 2.4.1.227). Catalysed by UDP-N-acetylglucosamine--N-acetylmuramyl-(pentapeptide) pyrophosphoryl-undecaprenol N-acetylglucosamine transferase: FORC2_3425.
  UDP-N-acetyl-3-(1-carboxyvinyl)-D-glucosamine => UDP-N-acetylmuramate. UDP-N-acetylmuramate + NADP+ <=> UDP-N-acetyl-3-(1-carboxyvinyl)-D-glucosamine + NADPH + H+ (R03192, EC 1.3.1.98). Catalysed by UDP-N-acetylmuramate dehydrogenase: FORC2_3830.
  D-Alanine <=> D-Alanyl-D-alanine. ATP + 2 D-Alanine <=> ADP + Orthophosphate + D-Alanyl-D-alanine (R01150, EC 6.3.2.4). Catalysed by D-alanine-D-alanine ligase: FORC2_3167, FORC2_3423.
  trans,trans-Farnesyl diphosphate => di-trans,poly-cis-Undecaprenyl diphosphate. trans,trans-Farnesyl diphosphate + 8 Isopentenyl diphosphate <=> di-trans,poly-cis-Undecaprenyl diphosphate + 8 Diphosphate (R06447, EC 2.5.1.31). Catalysed by undecaprenyl diphosphate synthase: FORC2_0871.
  di-trans,poly-cis-Undecaprenyl diphosphate => di-trans,poly-cis-Undecaprenyl phosphate. di-trans,poly-cis-Undecaprenyl diphosphate + H2O <=> di-trans,poly-cis-Undecaprenyl phosphate + Orthophosphate (R05627, EC 3.6.1.27). Catalysed by undecaprenyl-diphosphatase: FORC2_0576; undecaprenyl-diphosphatase: FORC2_1515.

[Other genes on the map]
  FORC2_0477: peptidoglycan transglycosylase [K03814; EC 2.4.99.28]
  FORC2_0213: penicillin-binding protein 1A [K05366; EC 2.4.99.28, 3.4.16.4]
  FORC2_3369: bifunctional glycosyl transferase/transpeptidase [K05365; EC 2.4.99.28, 3.4.16.4]
  FORC2_1081: penicillin-binding protein 1C [K05367; EC 2.4.99.28]
  FORC2_3426: cell division protein FtsW [K03588; EC 2.4.99.28]
  FORC2_2988: cell wall shape-determining protein [K05837; EC 2.4.99.28]
  FORC2_2987: penicillin-binding protein 2 [K05515; EC 3.4.16.4]
  FORC2_1759: cell division protein FtsI [K03587; EC 3.4.16.4]
  FORC2_3431: cell division protein FtsI [K03587; EC 3.4.16.4]
  FORC2_1510: D-alanyl-D-alanine carboxypeptidase [K07258; EC 3.4.16.4]
  FORC2_2990: D-alanyl-D-alanine carboxypeptidase [K07258; EC 3.4.16.4]
  FORC2_3662: D-alanyl-D-alanine carboxypeptidase [K07259; EC 3.4.16.4, 3.4.21.-]

[Compounds on the reference map, across all species]
UDP-N-acetyl-alpha-D-glucosamine; D-Alanine; trans,trans-Farnesyl diphosphate; UDP-N-acetylmuramoyl-L-alanyl-D-glutamate; D-Alanyl-D-alanine; UDP-N-acetylmuramate; UDP-N-acetylmuramoyl-L-alanine; di-trans,poly-cis-Undecaprenyl diphosphate; UDP-N-acetyl-3-(1-carboxyvinyl)-D-glucosamine; UDPMurNAc(oyl-L-Ala-D-gamma-Glu-L-Lys-D-Ala-D-Ala); MurAc(oyl-L-Ala-D-gamma-Glu-L-Lys-D-Ala-D-Ala)-diphospho-undecaprenol; UDP-N-acetylmuramoyl-L-alanyl-gamma-D-glutamyl-meso-2,6-diaminopimelate; UDP-N-acetylmuramoyl-L-alanyl-D-glutamyl-6-carboxy-L-lysyl-D-alanyl-D-alanine; UDP-N-acetylmuramoyl-L-alanyl-gamma-D-glutamyl-L-lysine; Undecaprenyl-diphospho-N-acetylmuramoyl-(N-acetylglucosamine)-L-alanyl-gamma-D-glutamyl-L-lysyl-D-alanyl-D-alanine; Undecaprenyl-diphospho-N-acetylmuramoyl-(N-acetylglucosamine)-L-alanyl-D-isoglutaminyl-L-lysyl-D-alanyl-D-alanine; Undecaprenyl-diphospho-N-acetylmuramoyl-(N-acetylglucosamine)-L-alanyl-D-isoglutaminyl-L-lysyl-(glycyl)5-D-alanyl-D-alanine; Crosslinked peptidoglycan; Undecaprenyl-diphospho-N-acetylmuramoyl-L-alanyl-D-glutamyl-meso-2,6-diaminopimeloyl-D-alanyl-D-alanine; Undecaprenyl-diphospho-N-acetylmuramoyl-(N-acetylglucosamine)-L-alanyl-D-glutamyl-meso-2,6-diaminopimeloyl-D-alanyl-D-alanine; Undecaprenyl-diphospho-N-acetylmuramoyl-(N-acetylglucosamine)-L-alanyl-D-isoglutaminyl-L-lysyl-(glycyl)-D-alanyl-D-alanine; Undecaprenyl-diphospho-N-acetylmuramoyl-(N-acetylglucosamine)-L-alanyl-D-isoglutaminyl-L-lysyl-(glycyl)3-D-alanyl-D-alanine; Undecaprenyl-diphospho-N-acetylmuramoyl-(N-acetylglucosamine)-L-alanyl-gamma-D-glutamyl-L-lysyl-(L-alanyl-L-alanyl)-D-alanyl-D-alanine; Undecaprenyl-diphospho-N-acetylmuramoyl-(N-acetylglucosamine)-L-alanyl-gamma-D-glutamyl-L-lysyl-(L-alanyl)-D-alanyl-D-alanine; di-trans,poly-cis-Undecaprenyl phosphate; di-trans,poly-cis-Undecaprenol; UDP-N-acetyl-alpha-D-muramoyl-L-alanyl-L-glutamate

[Related pathways]
  D-Amino acid metabolism; Amino sugar and nucleotide sugar metabolism; Terpenoid backbone biosynthesis
